Pathway: Lysine degradation - Serratia quinivorans
KEGG pathway squ00310
Organism: Serratia quinivorans (Prokaryotes > Bacteria > Enterobacteria > Serratia)
Projected from a reference pathway through KEGG orthologs, so not all of it need apply to this organism.
Only part of this genome's gene assignments is listed here.
Class: Metabolism > Amino acid metabolism

Reactions:
5-Oxopentanoate <=> Glutarate. 5-Oxopentanoate + NAD+ + H2O <=> Glutarate + NADH + H+ (R02401, EC 1.2.1.20). Catalysed by succinate-semialdehyde dehydrogenase / glutarate-semialdehyde dehydrogenase: E4343_00545, E4343_03515, E4343_19250.
Crotonoyl-CoA => (S)-3-Hydroxybutanoyl-CoA. (S)-3-Hydroxybutanoyl-CoA <=> Crotonoyl-CoA + H2O (R03026, EC 4.2.1.17). Catalysed by enoyl-CoA hydratase: E4343_00635; 3-hydroxyacyl-CoA dehydrogenase / enoyl-CoA hydratase / 3-hydroxybutyryl-CoA epimerase: fadJ (E4343_23865); 3-hydroxyacyl-CoA dehydrogenase / enoyl-CoA hydratase / 3-hydroxybutyryl-CoA epimerase / enoyl-CoA isomerase: fadB (E4343_14955).
(S)-3-Hydroxybutanoyl-CoA <=> Acetoacetyl-CoA. (S)-3-Hydroxybutanoyl-CoA + NAD+ <=> Acetoacetyl-CoA + NADH + H+ (R01975, EC 1.1.1.35). Catalysed by 3-hydroxyacyl-CoA dehydrogenase / enoyl-CoA hydratase / 3-hydroxybutyryl-CoA epimerase: fadJ; 3-hydroxyacyl-CoA dehydrogenase / enoyl-CoA hydratase / 3-hydroxybutyryl-CoA epimerase / enoyl-CoA isomerase: fadB.
Acetoacetyl-CoA => Acetyl-CoA. 2 Acetyl-CoA <=> CoA + Acetoacetyl-CoA (R00238, EC 2.3.1.9). Catalysed by acetyl-CoA C-acetyltransferase: E4343_13690.
L-Lysine <=> D-Lysine (R00460, EC 5.1.1.10). Catalysed by amino-acid racemase: E4343_23695.
Delta1-Piperideine-2-carboxylate => L-Pipecolate. L-Pipecolate + NADP+ <=> Delta1-Piperideine-2-carboxylate + NADPH + H+ (R02203, EC 1.5.1.21). Catalysed by delta1-piperideine-2-carboxylate reductase: E4343_07010.
2-Oxoadipate => (R)-2-Hydroxyglutarate. 2-Oxoadipate + Oxygen <=> (R)-2-Hydroxyglutarate + CO2 (R13011, EC 1.13.11.93). Catalysed by 2-oxoadipate dioxygenase/decarboxylase: E4343_07565.
(R)-2-Hydroxyglutarate <=> 2-Oxoglutarate (R13036, EC 1.1.-.-). Catalysed by (R)-2-hydroxyglutarate dehydrogenase: E4343_05320.
[Dihydrolipoyllysine-residue succinyltransferase] S-glutaryldihydrolipoyllysine => Glutaryl-CoA. Glutaryl-CoA + Enzyme N6-(dihydrolipoyl)lysine <=> CoA + [Dihydrolipoyllysine-residue succinyltransferase] S-glutaryldihydrolipoyllysine (R02571, EC 2.3.1.61). Catalysed by 2-oxoglutarate dehydrogenase E2 component (dihydrolipoamide succinyltransferase): odhB (E4343_09920).
Enzyme N6-(dihydrolipoyl)lysine => Enzyme N6-(lipoyl)lysine. Enzyme N6-(dihydrolipoyl)lysine + NAD+ <=> Enzyme N6-(lipoyl)lysine + NADH + H+ (R07618, EC 1.8.1.4). Catalysed by dihydrolipoyl dehydrogenase: E4343_16920, lpdA (E4343_20330).
L-Lysine => Cadaverine. L-Lysine <=> Cadaverine + CO2 (R00462, EC 4.1.1.18). Catalysed by lysine decarboxylase: E4343_21565, E4343_21595.
5-Aminopentanal => 5-Aminopentanoate. 5-Aminopentanal + NAD+ + H2O <=> 5-Aminopentanoate + NADH + H+ (R12215, EC 1.2.1.19). Catalysed by aminobutyraldehyde dehydrogenase: E4343_22500, patD (E4343_22525).
